Triacylglycerol degradation in Monosiga brevicollis

Class: Glycerolipid metabolism. Proteins placed by automatic annotation (unreviewed entries).

Member: triacylglycerol lipase (EC 3.1.1.3); hormone-sensitive lipase (EC 3.1.1.79). Genes: MONBRDRAFT_34791 (A9VE33)
  a triacylglycerol + H2O = a diacylglycerol + a fatty acid + H(+) [RHEA:12044]
  1-(9Z-octadecenoyl)-glycerol + H2O = glycerol + (9Z)-octadecenoate + H(+) [RHEA:38487]
  1,2,3-tri-(9Z-octadecenoyl)-glycerol + H2O = di-(9Z)-octadecenoylglycerol + (9Z)-octadecenoate + H(+) [RHEA:38575]
  1,2-di-(9Z-octadecenoyl)-glycerol + (9Z)-octadecenoate + H(+) = 1,2,3-tri-(9Z-octadecenoyl)-glycerol + H2O [RHEA:38379]
  2-(9Z-octadecenoyl)-glycerol + H2O = glycerol + (9Z)-octadecenoate + H(+) [RHEA:38491]
  2-(5Z,8Z,11Z,14Z-eicosatetraenoyl)-glycerol + H2O = glycerol + (5Z,8Z,11Z,14Z)-eicosatetraenoate + H(+) [RHEA:26132]
  a monoacylglycerol + H2O = glycerol + a fatty acid + H(+) [RHEA:15245]
  all-trans-retinyl hexadecanoate + H2O = all-trans-retinol + hexadecanoate + H(+) [RHEA:13933]
  1,2-di-(9Z-octadecenoyl)-sn-glycerol + H2O = (9Z-octadecenoyl)-glycerol + (9Z)-octadecenoate + H(+) [RHEA:39935]
  cholesteryl (9Z-octadecenoate) + H2O = cholesterol + (9Z)-octadecenoate + H(+) [RHEA:33875]
  1,2-di-(9Z-octadecenoyl)-glycerol + H2O = (9Z-octadecenoyl)-glycerol + (9Z)-octadecenoate + H(+) [RHEA:38455]
  1-O-hexadecyl-2-acetyl-sn-glycerol + H2O = 1-O-hexadecyl-sn-glycerol + acetate + H(+) [RHEA:38563]
  a diacylglycerol + H2O = a monoacylglycerol + a fatty acid + H(+) [RHEA:32731]
  2,3-di-(9Z)-octadecenoyl-sn-glycerol + H2O = 2-(9Z-octadecenoyl)-glycerol + (9Z)-octadecenoate + H(+) [RHEA:38383]
  1,2-di-(9Z-octadecenoyl)-glycerol + H2O = 2-(9Z-octadecenoyl)-glycerol + (9Z)-octadecenoate + H(+) [RHEA:38659]
  1,3-di-(9Z-octadecenoyl)-glycerol + H2O = 1-(9Z-octadecenoyl)-glycerol + (9Z)-octadecenoate + H(+) [RHEA:39939]
